Siroheme biosynthesis in Trichophyton violaceum

Class: Porphyrin-containing compound metabolism. Proteins placed by automatic annotation (unreviewed entries).

Sub-pathway: sirohydrochlorin from precorrin-2
Step 1 of 1: precorrin-2 dehydrogenase (EC 1.3.1.76). Genes: A7D00_3607 (A0A178FL82)
  precorrin-2 + NAD(+) = sirohydrochlorin + NADH + 2 H(+) [RHEA:15613]
